Pathway: Ubiquinone and other terpenoid-quinone biosynthesis - Francisella salina
KEGG pathway frt00130
Organism: Francisella salina (Prokaryotes > Bacteria > other Gammaproteobacteria > Francisella)
The steps and any description are KEGG's general ones. This genome's genes are matched to them by orthology.
Class: Metabolism > Metabolism of cofactors and vitamins

Ubiquinone (UQ), also called coenzyme Q, and plastoquinone (PQ) are electron carriers in oxidative phosphorylation and photosynthesis, respectively. The quinoid nucleus of ubiquinone is derived from the shikimate pathway; 4-hydroxybenzoate is directly formed from chorismate in bacteria, while it can be formed from either chorismate or tyrosine in yeast. The following biosynthesis of terpenoid moiety involves reactions of prenylation, decarboxylation, and three hydroxylations alternating with three methylations. The order of these reactions are somewhat different between bacteria and yeast. Phylloquinone (vitamin K1), menaquinone (vitamin K2), and tocopherol (vitamin E) are fat-soluble vitamins. Phylloquinone is a compound present in all photosynthetic plants serving as a cofactor for photosystem I-mediated electron transport. Menaquinone is an obligatory component of the electron-transfer pathway in bacteria.

## Ubiquinone biosynthesis, prokaryotes, chorismate (+ polyprenyl-PP) => ubiquinol (module M00117, partly present)
1) Chorismate <=> 4-Hydroxybenzoate. 4-Hydroxybenzoate + Pyruvate <=> Chorismate (R01302, EC 4.1.3.40). Catalysed by chorismate lyase: F7308_0398.
2) 4-Hydroxybenzoate + all-trans-Polyprenyl diphosphate => 4-Hydroxy-3-polyprenylbenzoate. all-trans-Polyprenyl diphosphate + 4-Hydroxybenzoate <=> 4-Hydroxy-3-polyprenylbenzoate + Diphosphate (R05000, EC 2.5.1.39). Catalysed by 4-hydroxybenzoate polyprenyltransferase: F7308_0397.
3) 4-Hydroxy-3-polyprenylbenzoate => 2-Polyprenylphenol. Reaction R04985. No gene is listed for this step.
4) 2-Polyprenylphenol => 2-Polyprenyl-6-hydroxyphenol. 2-Polyprenylphenol + NADPH + H+ + Oxygen <=> 2-Polyprenyl-6-hydroxyphenol + NADP+ + H2O (R08768, EC 1.14.13.240). Catalysed by 2-polyprenylphenol 6-hydroxylase: F7308_1086.
5) 2-Polyprenyl-6-hydroxyphenol => 2-Polyprenyl-6-methoxyphenol. 2-Polyprenyl-6-hydroxyphenol + S-Adenosyl-L-methionine <=> 2-Polyprenyl-6-methoxyphenol + S-Adenosyl-L-homocysteine (R08769, EC 2.1.1.222). Catalysed by 2-polyprenyl-6-hydroxyphenyl methylase / 3-demethylubiquinone-9 3-methyltransferase: F7308_0344.
6) 2-Polyprenyl-6-methoxyphenol => 2-Methoxy-6-all-trans-polyprenyl-1,4-benzoquinol. 2-Polyprenyl-6-methoxyphenol + Oxygen <=> 2-Methoxy-6-all-trans-polyprenyl-1,4-benzoquinol + H2O (R12658, EC 1.14.13.-). Catalysed by 2-octaprenyl-6-methoxyphenol hydroxylase: F7308_1085.
7) 2-Methoxy-6-all-trans-polyprenyl-1,4-benzoquinol => 5-Methoxy-2-methyl-3-(all-trans-polyprenyl)benzene-1,4-diol. S-Adenosyl-L-methionine + 2-Methoxy-6-all-trans-polyprenyl-1,4-benzoquinol <=> S-Adenosyl-L-homocysteine + 5-Methoxy-2-methyl-3-(all-trans-polyprenyl)benzene-1,4-diol (R09737, EC 2.1.1.201). Catalysed by demethylmenaquinone methyltransferase / 2-methoxy-6-polyprenyl-1,4-benzoquinol methylase: F7308_0471.
8) 5-Methoxy-2-methyl-3-(all-trans-polyprenyl)benzene-1,4-diol => 3-Demethylubiquinol. 5-Methoxy-2-methyl-3-(all-trans-polyprenyl)benzene-1,4-diol + Reduced acceptor + Oxygen <=> 3-Demethylubiquinol + Acceptor + H2O (R12067, EC 1.14.99.60). Catalysed by 3-demethoxyubiquinol 3-hydroxylase: F7308_1267.
9) 3-Demethylubiquinol => Ubiquinol. S-Adenosyl-L-methionine + 3-Demethylubiquinol <=> S-Adenosyl-L-homocysteine + Ubiquinol (R12657, EC 2.1.1.64). Catalysed by 2-polyprenyl-6-hydroxyphenyl methylase / 3-demethylubiquinone-9 3-methyltransferase: F7308_0344.

## Further reactions
Demethylmenaquinol => Menaquinol. Demethylmenaquinol + S-Adenosyl-L-methionine <=> Menaquinol + S-Adenosyl-L-homocysteine (R09736, EC 2.1.1.163). Catalysed by demethylmenaquinone methyltransferase / 2-methoxy-6-polyprenyl-1,4-benzoquinol methylase: F7308_0471.
6-Amino-6-deoxyfutalosine => Dehypoxanthine futalosine. 6-Amino-6-deoxyfutalosine + H2O <=> Dehypoxanthine futalosine + Adenine (R10668, EC 3.2.2.30). Catalysed by adenosylhomocysteine/aminodeoxyfutalosine nucleosidase: F7308_1851.
Phylloquinone => Phylloquinol. Phylloquinone + NADH + H+ <=> Phylloquinol + NAD+ (R03816, EC 1.6.5.2). Catalysed by NAD(P)H dehydrogenase (quinone): F7308_0179.
Links 2-Polyprenyl-3-methyl-6-methoxy-1,4-benzoquinone and 2-Polyprenyl-3-methyl-5-hydroxy-6-methoxy-1,4-benzoquinone. 2-Polyprenyl-3-methyl-6-methoxy-1,4-benzoquinone + Reduced acceptor + Oxygen <=> 2-Polyprenyl-3-methyl-5-hydroxy-6-methoxy-1,4-benzoquinone + Acceptor + H2O (R08775, EC 1.14.13.-). Catalysed by 3-demethoxyubiquinol 3-hydroxylase: F7308_1267.
Menaquinone => Menaquinol. Menaquinone + H+ + NADH <=> Menaquinol + NAD+ (R02964, EC 1.6.5.2). Catalysed by NAD(P)H dehydrogenase (quinone): F7308_0179.
2-Polyprenyl-6-methoxyphenol + Oxygen <=> 2-Polyprenyl-6-methoxy-1,4-benzoquinone + H2O (R08773, EC 1.14.13.-). Catalysed by 2-octaprenyl-6-methoxyphenol hydroxylase: F7308_1085.
2-Polyprenyl-6-methoxy-1,4-benzoquinone + S-Adenosyl-L-methionine <=> 2-Polyprenyl-3-methyl-6-methoxy-1,4-benzoquinone + S-Adenosyl-L-homocysteine (R08774). Catalysed by demethylmenaquinone methyltransferase / 2-methoxy-6-polyprenyl-1,4-benzoquinol methylase: F7308_0471.
